One carbon pool by folate in unclassified Lachnospiraceae (metagenomic species pangenome msp_0165)
Subsystem of Gut microbiome atlas model msp_0165, a genome-scale metabolic model of unclassified Lachnospiraceae (metagenomic species pangenome msp_0165). It holds 17 reactions.
The model file names no subsystems; reactions are grouped by the subsystem or pathway that their identifiers have in BiGG, VMH, KEGG or MetaCyc, so a group may be only a fragment of its pathway.

1. 5,6,7,8-Tetrahydrofolate:NAD+ oxidoreductase (rxn00684), EC 1.5.1.3
   NADH + H+ + Dihydrofolate → NAD + Tetrahydrofolate  (cytosol)

2. Formate:tetrahydrofolate ligase (ADP-forming) (rxn00690), EC 3.5.4.9, 6.3.4.3
   ATP + Formate + Tetrahydrofolate → ADP + Phosphate + 10-Formyltetrahydrofolate  (cytosol)

3. 5,10-Methenyltetrahydrofolate 5-hydrolase(decyclizing) (rxn01211), EC 3.5.4.9, 6.3.4.3
   H2O + 5-10-Methenyltetrahydrofolate ⇌ H+ + 10-Formyltetrahydrofolate  (cytosol)

4. 10-Formyltetrahydrofolate:L-methionyl-tRNA N-formyltransferase (rxn06538), EC 2.1.2.9
   10-Formyltetrahydrofolate + L-Methionyl-tRNA → H+ + Tetrahydrofolate + N-Formylmethionyl-tRNA  (cytosol)

5. dihydrofolate reductase (rxn12649), EC 1.5.1.3
   2 NADP + Tetrahydrofolate → 2 NADPH + 2 H+ + Folate  (cytosol)

6. 5,6,7,8-Tetrahydrofolate:NAD+ oxidoreductase (rxn14120), EC 1.5.1.3
   2 NAD + Tetrahydrofolate ⇌ 2 NADH + 2 H+ + Folate  (cytosol)

7. 5,6,7,8-Tetrahydrofolate:NADP+ oxidoreductase (rxn00686), EC 1.5.1.3
   NADPH + H+ + Dihydrofolate → NADP + Tetrahydrofolate  (cytosol)

8. 5,10-methylenetetrahydrofolate:NADP+ oxidoreductase (rxn00907), EC 1.5.1.5
   NADP + 5-10-Methylenetetrahydrofolate ⇌ NADPH + 5-10-Methenyltetrahydrofolate  (cytosol)

9. S-Aminomethyldihydrolipoylprotein:(6S)-tetrahydrofolate (rxn01652), EC 2.1.2.10
   H2O + 5-10-Methenyltetrahydrofolate ⇌ H+ + 5-Formyltetrahydrofolate  (cytosol)

10. 5-Formyltetrahydrofolate cyclo-ligase (ADP-forming) (rxn01653), EC 6.3.3.2
   ATP + 5-Formyltetrahydrofolate → ADP + Phosphate + 5-10-Methenyltetrahydrofolate  (cytosol)

11. rxn03005, EC 2.1.2.2
   H2O + 5-10-Methenyltetrahydrofolate + GAR → 2 H+ + Tetrahydrofolate + N-Formyl-GAR  (cytosol)

12. 5-Formyltetrahydrofolate:L-glutamate N-formiminotransferase (rxn02283), EC 2.1.2.5
   L-Glutamate + 5-Formyltetrahydrofolate → H+ + Tetrahydrofolate + N-Formyl-L-glutamate  (cytosol)

13. 5-methyltetrahydrofolate:NADP+ oxidoreductase (rxn00910), EC 1.5.1.20, 1.7.99.5
   NADPH + H+ + 5-10-Methylenetetrahydrofolate → NADP + 5-Methyltetrahydrofolate  (cytosol)

14. Dihydrofolate:NAD+ oxidoreductase (rxn01601), EC 1.5.1.3
   NAD + Dihydrofolate → NADH + H+ + Folate  (cytosol)

15. Dihydrofolate:NADP+ oxidoreductase (rxn01602), EC 1.5.1.3
   NADP + Dihydrofolate → NADPH + H+ + Folate  (cytosol)

16. 5-Formiminotetrahydrofolate ammonia-lyase (cyclizing) (rxn01654), EC 4.3.1.4
   2 H+ + 5-Formiminotetrahydrofolate → NH3 + 5-10-Methenyltetrahydrofolate  (cytosol)

17. 5-methyltetrahydrofolate:NAD+ oxidoreductase (rxn04954), EC 1.5.1.20
   NADH + H+ + 5-10-Methylenetetrahydrofolate → NAD + 5-Methyltetrahydrofolate  (cytosol)